MapMan bin: RNA processing > mRNA silencing > miRNA pathway > miRNA uridylation and cytidylation > uridylyltransferase (URT1)
Species: Brachypodium distachyon
Database: MapMan bin assignment (PLAZA 5.0)
Identifier: 16.9.2.9.2
Parent bin: RNA processing > mRNA silencing > miRNA pathway > miRNA uridylation and cytidylation

Genes assigned to this bin (2):
- LOC100846413 (UTP:RNA uridylyltransferase 1)
- LOC100846935 (UTP:RNA uridylyltransferase 1)
